EMBL GEMs Alkaliphilus oremlandii OhILAs: Butanoate metabolism
Organism: Alkaliphilus oremlandii OhILAs
3 reactions and 4 genes.
The model file names no subsystems; reactions are grouped by the subsystem or pathway that their identifiers have in BiGG, VMH, KEGG or MetaCyc, so a group may be only a fragment of its pathway.

reaction | equation | compartment | EC | gene rule | PMID
Butyrate kinase | ATP + Butyrate (n-C4:0) => ADP + Butanoyl phosphate | cytosol | 2.7.2.7 | WP_012157957.1 or WP_012160252.1 | -
Phosphate butyryltransferase | Butanoyl-CoA + Phosphate <=> CoA + Butanoyl phosphate | cytosol | 2.3.1.19 | WP_012159680.1 or WP_012160253.1 | -
HCO3 equilibration reaction | CO2 + H2O <=> H+ + Bicarbonate | cytosol | 4.2.1.1 | none (spontaneous) | -